Pathway: RNA degradation - Aedoeadaptatus ivorii
KEGG pathway piv03018
Organism: Aedoeadaptatus ivorii (Prokaryotes > Bacteria > other Bacillota > Aedoeadaptatus)
Genes are placed on KEGG's reference pathway by orthology. The organism may not use every step.
Class: Genetic Information Processing > Folding, sorting and degradation

The correct processing, quality control and turnover of cellular RNA molecules are critical to many aspects in the expression of genetic information. In eukaryotes, two major pathways of mRNA decay exist and both pathways are initiated by poly(A) shortening of the mRNA. In the 5' to 3' pathway, this is followed by decapping which then permits the 5' to 3' exonucleolytic degradation of transcripts. In the 3' to 5' pathway, the exosome, a large multisubunit complex, plays a key role. The exosome exists in archaeal cells, too. In bacteria, endoribonuclease E, a key enzyme involved in RNA decay and processing, organizes a protein complex called degradosome. RNase E or R interacts with the phosphate-dependent exoribonuclease polynucleotide phosphorylase, DEAD-box helicases, and additional factors in the RNA-degrading complex.

## Genes
- eno (NCTC13079_00408): Enolase [K01689; EC 4.2.1.11]
- pnp (NCTC13079_00808): Polyribonucleotide nucleotidyltransferase [K00962; EC 2.7.7.8]
- rnr (NCTC13079_01258): Ribonuclease R [K12573; EC 3.1.13.1]
- cshA (NCTC13079_00111): DEAD-box ATP-dependent RNA helicase CshA [K05592; EC 5.6.2.7]
- rny (NCTC13079_00819): Ribonuclease Y [K18682; EC 3.1.-.-]
- rnjA (NCTC13079_00914): Ribonuclease J 1 [K12574; EC 3.1.-.-]
- pfkA (NCTC13079_01386): 6-phosphofructokinase [K00850; EC 2.7.1.11]
- dnaK (NCTC13079_00574): Heat shock protein 70 [K04043]
- groL (NCTC13079_01484): chaperonin GroEL [K04077; EC 5.6.1.7]
- ppk (NCTC13079_00372): Polyphosphate kinase [K00937; EC 2.7.4.1]
